# Acylcarnitine 7-[(1R)-2-[(1E,3S)-3-hydroxyoct-1-en-1-yl]-5-oxocyclopent-2-en-1-yl]heptanoylcarnitine (SMP0123466, PW124922)

Organism: Homo sapiens
Category: Metabolic

## Description
7-[(1R)-2-[(1E,3S)-3-hydroxyoct-1-en-1-yl]-5-oxocyclopent-2-en-1-yl]heptanoylcarnitine is an acylcarnitine. The general role of acylcarnitines is to transport acyl-groups, organic acids and fatty acids, from the cytoplasm into the mitochondria so that they can be broken down to produce energy. As part of this process, 7-[(1R)-2-[(1E,3S)-3-hydroxyoct-1-en-1-yl]-5-oxocyclopent-2-en-1-yl]heptanoic acid is first transported into the cell via the long-chain fatty acid transport protein 1 (FATP1). Once inside the cell it undergoes a reaction to form an acyl-CoA derivative called 7-[(1R)-2-[(1E,3S)-3-hydroxyoct-1-en-1-yl]-5-oxocyclopent-2-en-1-yl]heptanoyl-CoA. This reaction is facilitated by the long-chain fatty-acid CoA ligase 1 protein, which adds a CoA moiety to appropriate acyl groups. Many acyl-CoA groups will then further react with other zwitterionic compounds such as carnitine (to form acylcarnitines) and amino acids (to form acyl amides). The carnitine needed to form acylcarnitines inside the cell is transported into the cell by the organic cation/carnitine transporter 2. In forming an acylcarnitine derivative, 7-[(1R)-2-[(1E,3S)-3-hydroxyoct-1-en-1-yl]-5-oxocyclopent-2-en-1-yl]heptanoyl-CoA reacts with L-carnitine to form 7-[(1R)-2-[(1E,3S)-3-hydroxyoct-1-en-1-yl]-5-oxocyclopent-2-en-1-yl]heptanoylcarnitine. This reaction is catalyzed by carnitine O-palmitoyltransferase. This enzyme resides in the mitochondrial outer membrane. While this reaction takes place, the 7-[(1R)-2-[(1E,3S)-3-hydroxyoct-1-en-1-yl]-5-oxocyclopent-2-en-1-yl]heptanoylcarnitine is moved into the mitochondrial intermembrane space. Following the reaction, the newly synthesized acylcarnitine is transported into the mitochondrial matrix by a mitochondrial carnitine/acylcarnitine carrier protein found in the mitochondrial inner membrane. Once in the matrix, 7-[(1R)-2-[(1E,3S)-3-hydroxyoct-1-en-1-yl]-5-oxocyclopent-2-en-1-yl]heptanoylcarnitine can react with the carnitine O-palmitoyltransferase 2 enzyme found in the mitochondrial inner membrane to once again form 7-[(1R)-2-[(1E,3S)-3-hydroxyoct-1-en-1-yl]-5-oxocyclopent-2-en-1-yl]heptanoyl-CoA and L-carnitine. 7-[(1R)-2-[(1E,3S)-3-hydroxyoct-1-en-1-yl]-5-oxocyclopent-2-en-1-yl]heptanoyl-CoA then enters into the mitochondrial beta-oxidation pathway to form aceytl-CoA. Acetyl-CoA can go on to enter the TCA cycle, or it can react with L-carnitine to form L-acetylcarnitine in a reaction catalyzed by Carnitine O-acetyltransferase. This reaction can occur in both directions, and L-acetylcarnitine and CoA can react to form acetyl-CoA and L-carnitine in certain circumstances. Finally, acetyl-CoA in the cytosol can be catalyzed by acetyl-CoA carboxylase 1 to form malonyl-CoA, which inhibits the action of carnitine O-palmitoyltransferase 1, thereby preventing 7-[(1R)-2-[(1E,3S)-3-hydroxyoct-1-en-1-yl]-5-oxocyclopent-2-en-1-yl]heptanoylcarnitine from forming and thereby preventing it from being transported into the mitochondria.

## Reactions among these elements
1. Malonyl-CoA => Acetyl-CoA + Carbon dioxide; catalysed by Malonyl-CoA decarboxylase, mitochondrial (MLYCD)
2. Acetyl-CoA + L-Carnitine <=> L-Acetylcarnitine + Coenzyme A; catalysed by Carnitine O-acetyltransferase (CRAT)
3. L-Acetylcarnitine + L-Carnitine => Acetyl-CoA + Coenzyme A; catalysed by Carnitine O-acetyltransferase (CRAT)
4. Acetyl-CoA => Malonyl-CoA; catalysed by Acetyl-CoA carboxylase 1 (ACACA)

## Proteins
Carnitine O-palmitoyltransferase 1, liver isoform (CPT1A, P50416); Long-chain fatty acid transport protein 1 (SLC27A1, Q6PCB7); Mitochondrial carnitine/acylcarnitine carrier protein (SLC25A20, O43772); Long-chain-fatty-acid--CoA ligase 1 (ACSL1, P33121); Acetyl-CoA carboxylase 1 (ACACA, Q13085); Malonyl-CoA decarboxylase, mitochondrial (MLYCD, O95822); Carnitine O-palmitoyltransferase 2, mitochondrial (CPT2, P23786); Carnitine O-acetyltransferase (CRAT, P43155); Transporter

## Genes in the diagram
SLC22A5

## Compounds and other labels in the diagram
Acetyl-CoA; Adenosine monophosphate; Adenosine triphosphate; Biotin; Carbon dioxide; Coenzyme A; Fatty Acids; L-Acetylcarnitine; L-Carnitine; Magnesium; Malonyl-CoA; Manganese; Pyrophosphate

## References
PMID 1607358, PMID 8584017, PMID 14702039, PMID 12189492, PMID 7892212